Roseitalea-porphyridii (paromita98/RECONSTRUCTION-OF-GENOME-SCALE-METABOLIC-MODEL): phenylethanol biosynthesis
Organism: Roseitalea porphyridii
18 reactions and 2 genes.

1. Ethanol:NAD+ oxidoreductase (rxn00543_c0), EC 1.1.1.1
   NAD + Ethanol <-> H+ + NADH + Acetaldehyde  (cytosol)
   Genes: NZ_CP036532_1_1157772_1158878

2. Glycerol:NAD+ oxidoreductase (rxn00763_c0), EC 1.1.1.1
   NAD + Glycerol <-> H+ + NADH + D-Glyceraldehyde  (cytosol)
   Genes: NZ_CP036532_1_1157772_1158878

3. Retinol:NAD+ oxidoreductase (rxn01530_c0), EC 1.1.1.105
   NAD + Retinol <-> H+ + NADH + Retinal  (cytosol)
   Genes: NZ_CP036532_1_1157772_1158878 or NZ_CP036532_1_3197642_3196818

4. Tryptamine:oxygen oxidoreductase(deaminating)(flavin-containing) (rxn01564_c0), EC 1.4.3.22
   H2O + O2 + Tryptamine -> H2O2 + NH3 + Indoleacetaldehyde  (cytosol)

5. Propane-1,3-diol:NAD+ 1-oxidoreductase (rxn01710_c0), EC 1.1.1.1
   H+ + NADH + Propanal <-> NAD + Optal  (cytosol)
   Genes: NZ_CP036532_1_1157772_1158878

6. Phenylethylalcohol:NAD+ oxidoreductase (rxn01902_c0), EC 1.1.1.1
   NAD + 2-phenylethanol <-> H+ + NADH + alpha-Tolualdehyde  (cytosol)
   Genes: NZ_CP036532_1_1157772_1158878

7. 4-Hydroxyphenylethanol:NAD+ oxidoreductase (rxn02996_c0), EC 1.1.1.1
   NAD + Tyrosol <-> H+ + NADH + 4-Hydroxyphenylacetaldehyde  (cytosol)
   Genes: NZ_CP036532_1_1157772_1158878

8. rxn03282 (rxn03282_c0), EC 1.1.1.1
   NAD + 5beta-Cholestane-3alpha,7alpha,26-triol <-> H+ + NADH + 3alpha,7alpha-Dihydroxy-5beta-cholestan-26-al  (cytosol)
   Genes: NZ_CP036532_1_1157772_1158878

9. 3,4-Dihydroxyphenylethyleneglycol:NAD+ oxidoreductase (rxn03333_c0), EC 1.1.1.1
   NAD + 3,4-Dihydroxyphenylethyleneglycol <-> H+ + NADH + 3,4-Dihydroxymandelaldehyde  (cytosol)
   Genes: NZ_CP036532_1_1157772_1158878

10. 3-Methylbutanol:NAD(P) oxidoreductase (rxn03955_c0), EC 1.1.1.1
   NAD + Isoamyl alcohol <-> H+ + NADH + 3-Methylbutanal  (cytosol)
   Genes: NZ_CP036532_1_1157772_1158878

11. 1-hydroxymethylnaphthalene:NAD+ oxidoreductase (rxn04726_c0), EC 1.1.1.1
   NAD + 1-Naphthalenemethanol <-> H+ + NADH + 1-Naphthaldehyde  (cytosol)
   Genes: NZ_CP036532_1_1157772_1158878

12. (2-naphthyl)methanol:NAD+ oxidoreductase (rxn04736_c0), EC 1.1.1.1
   NAD + (2-Naphthyl)methanol <-> H+ + NADH + 2-Naphthaldehyde  (cytosol)
   Genes: NZ_CP036532_1_1157772_1158878

13. Trichloroethanol:NAD+ oxidoreductase (rxn04908_c0), EC 1.1.1.1
   H+ + NADH + Chloral hydrate -> H2O + NAD + Trichloroethanol  (cytosol)
   Genes: NZ_CP036532_1_1157772_1158878

14. alcophosphamide:NAD+ oxidoreductase (rxn11809_c0), EC 1.1.1.1
   H+ + NADH + Aldophosphamide <-> NAD + Alcophosphamide  (cytosol)
   Genes: NZ_CP036532_1_1157772_1158878

15. 2-phenyl-1,3-propanediol monocarbamate:NAD+ oxidoreductase (rxn11834_c0), EC 1.1.1.1
   NAD + 2-Phenyl-1,3-propanediol monocarbamate <-> H+ + NADH + 3-Carbamoyl-2-phenylpropionaldehyde  (cytosol)
   Genes: NZ_CP036532_1_1157772_1158878

16. 4-hydroxy-5-phenyltetrahydro-1,3-oxazin-2-one:NAD+ oxidoreductase (rxn11838_c0), EC 1.1.1.1
   NAD + 4-Hydroxy-5-phenyltetrahydro-1,3-oxazin-2-one <-> H+ + NADH + 5-Phenyl-1,3-oxazinane-2,4-dione  (cytosol)
   Genes: NZ_CP036532_1_1157772_1158878

17. trans-3-Chloro-2-propene-1-ol:NAD+ oxidoreductase (rxn14054_c0), EC 1.1.1.1
   NAD + trans-3-Chloro-2-propene-1-ol <-> H+ + NADH + 3-Chloroallyl aldehyde  (cytosol)
   Genes: NZ_CP036532_1_1157772_1158878

18. cis-3-Chloro-2-propene-1-ol:NAD+ oxidoreductase (rxn14089_c0), EC 1.1.1.1
   NAD + cis-3-Chloro-2-propene-1-ol <-> H+ + NADH + cis-3-Chloroallyl aldehyde  (cytosol)
   Genes: NZ_CP036532_1_1157772_1158878